Organism: Photobacterium gaetbulicola Gung47. Proteins placed by automatic annotation (unreviewed entries).

Sub-pathway: FAD from FMN
Step 1 of 1: FAD synthase (EC 2.7.7.2); riboflavin kinase (EC 2.7.1.26). Genes: H744_2c3202 (A0A0C5WXX9)
  FMN + ATP + H(+) = FAD + diphosphate [RHEA:17237]
  riboflavin + ATP = FMN + ADP + H(+) [RHEA:14357]

Pathway: FAD biosynthesis (cofactor biosynthesis) in Photobacterium gaetbulicola Gung47.
